Glycine biosynthesis in Salipaludibacillus aurantiacus

Class: Amino-acid biosynthesis. Proteins placed by automatic annotation (unreviewed entries).

Sub-pathway: glycine from L-serine
Step 1 of 1: glycine hydroxymethyltransferase (EC 2.1.2.1). Genes: glyA (SAMN05518684_11099, A0A1H9VDD1)
  (6R)-5,10-methylene-5,6,7,8-tetrahydrofolate + glycine + H2O = (6S)-5,6,7,8-tetrahydrofolate + L-serine [RHEA:15481]
